Selenocysteinyl-tRNA(Sec) biosynthesis in Thermoanaerobacter brockii subsp. finnii Ako-1

Class: Aminoacyl-tRNA biosynthesis. Proteins placed by automatic annotation (unreviewed entries).

Sub-pathway: L-seryl-tRNA(Sec) from L-serine and tRNA(Sec)
Step 1 of 1: serine--tRNA ligase (EC 6.1.1.11). Genes: serS (Thebr_0029, E8USX3)
  tRNA(Ser) + L-serine + ATP = L-seryl-tRNA(Ser) + AMP + diphosphate + H(+) [RHEA:12292]
  tRNA(Sec) + L-serine + ATP = L-seryl-tRNA(Sec) + AMP + diphosphate + H(+) [RHEA:42580]
